# Ano9
Organism: Mus musculus (translated from human by orthology)
Evidence: text mining, prediction, high-throughput screens or automatic expansion of pathway diagrams; not curated as such by hand
Identifier: P86044
Protein name: Anoctamin-9

Text-mined or predicted regulation:
1. Transcription factors without a cited paper, each regulates transcription of Ano9: Ctcf, Egr1, Mitf, Tfap2c, Znf263 [PAZAR, DoRothEA confidence D]